Riboflavin metabolism in Faecalibacillus intestinalis
Subsystem of 1982626.4 (emmamglass/ProbioticsAndWomensHealth), a genome-scale metabolic model of Faecalibacillus intestinalis. It holds 6 reactions and 32 genes.
The model file names no subsystems; reactions are grouped by the subsystem or pathway that their identifiers have in BiGG, VMH, KEGG or MetaCyc, so a group may be only a fragment of its pathway.
Gene identifiers with a prefix, such as apak:AP3564_13615, appear to be sequence matches in KEGG and can belong to other species.

1. 5-amino-6-(5-phosphoribitylamino)uracil phosphatase (rxn31834_c), EC 3.1.3.-, 3.1.3.104
   5-Amino-6--5-phosphoribitylaminouracil + H2O => 4--1-D-Ribitylamino-5-aminouracil + Phosphate  (cytosol)
   Genes: apak:AP3564_13615 or hmn:HM131_02740 or pasa:BAOM_1059 or paea:R70723_27310 or ble:BleG1_2559 or plen:EIM92_08715 or vhl:BME96_15615 or str:Sterm_0393 or rter:IDM49_00360 or blab:EYS05_01085 or bthv:CQJ30_06565 or fpn:ABE65_007360 or bha:BH2906 or phc:BBI08_12110 or ebm:SG0102_09960 or bby:CY96_14800 or ahk:NCTC10172_00676 or sprn:S100390_v1c02950 or kur:ASO14_2380 or bwh:A9C19_15030 or balt:CFN77_17270 or lao:AOX59_08600 or sfq:C7J90_06610 or bxi:BK049_10600 or nmk:CHR53_08125 or vil:CFK37_10160 or erm:EYR00_04730 or fnf:BSQ88_05155 or psyh:D0S48_06860

2. 2,5-Diamino-6-(5-Phospho-D-Ribitylamino)Pyrimidin-4(3H)-One:Nad+ 1'-Oxidoreductase (rxn10504_c), EC 1.1.1.302
   2,5-Diamino-6-(5'-phosphoribosylamino)-4-pyrimidineone + NADH + H+ <=> 2,5-diamino-6-ribitylamino-4(3H)-pyrimidinone 5'-phosphate + NAD  (cytosol)
   Genes: sur:STAUR_1765

3. 2,5-Diamino-6-(5-Phospho-D-Ribitylamino)Pyrimidin-4(3H)-One:Nadp+ 1'-Oxidoreductase (rxn10505_c), EC 1.1.1.302
   NADPH + H+ + 2,5-Diamino-6-(5'-phosphoribosylamino)-4-pyrimidineone <=> NADP + 2,5-diamino-6-ribitylamino-4(3H)-pyrimidinone 5'-phosphate  (cytosol)
   Genes: sur:STAUR_1765

4. ATP:riboflavin 5'-phosphotransferase (rxn32424_c), EC 2.7.1.26
   Riboflavin + ATP <=> ADP + FMN  (cytosol)
   Genes: erm:EYR00_07180 or sbr:SY1_23010

5. ATP:FMN adenylyltransferase (rxn33129_c), EC 2.7.7.2
   ATP + FMN => FAD + PPi  (cytosol)
   Genes: erm:EYR00_07180 or sbr:SY1_23010

6. Fmn Hydrolase (rxn38689_c), EC 3.1.3.-, 3.1.3.102, 3.1.3.2
   H2O + FMN => Phosphate + H+ + Riboflavin  (cytosol)
   Genes: str:Sterm_0393 or ebm:SG0102_09960 or erm:EYR00_04730

Genes: apak:AP3564_13615, hmn:HM131_02740, pasa:BAOM_1059, paea:R70723_27310, ble:BleG1_2559, plen:EIM92_08715, vhl:BME96_15615, str:Sterm_0393, rter:IDM49_00360, blab:EYS05_01085, bthv:CQJ30_06565, fpn:ABE65_007360, bha:BH2906, phc:BBI08_12110, ebm:SG0102_09960, bby:CY96_14800, ahk:NCTC10172_00676, sprn:S100390_v1c02950, kur:ASO14_2380, bwh:A9C19_15030, balt:CFN77_17270, lao:AOX59_08600, sfq:C7J90_06610, bxi:BK049_10600, nmk:CHR53_08125, vil:CFK37_10160, erm:EYR00_04730, fnf:BSQ88_05155, psyh:D0S48_06860, erm:EYR00_07180, sbr:SY1_23010, sur:STAUR_1765